RNA degradation - Candidatus Thiocaldithrix dubininis
KEGG pathway tdu03018
Organism: Candidatus Thiocaldithrix dubininis (Prokaryotes > Bacteria > other Gammaproteobacteria > Thiocaldithrix)
Genes are placed on KEGG's reference pathway by orthology. The organism may not use every step.
Class: Genetic Information Processing > Folding, sorting and degradation

Genes
rppH (QJT80_12320): RNA pyrophosphohydrolase [K08311; EC 3.6.1.-]
QJT80_04145: Rne/Rng family ribonuclease [K08300; EC 3.1.26.12]
QJT80_11790: DEAD/DEAH box helicase [K03732; EC 5.6.2.7]
eno (QJT80_04280): phosphopyruvate hydratase [K01689; EC 4.2.1.11]
pnp (QJT80_12665): polyribonucleotide nucleotidyltransferase [K00962; EC 2.7.7.8]
QJT80_08615: DEAD/DEAH box helicase [K11927; EC 5.6.2.7]
rnr (QJT80_06140): ribonuclease R [K12573; EC 3.1.13.1]
QJT80_03405: DEAD/DEAH box helicase [K05592; EC 5.6.2.7]
rho (QJT80_13795): transcription termination factor Rho [K03628]
QJT80_10445: ATP-dependent 6-phosphofructokinase [K00850; EC 2.7.1.11]
dnaK (QJT80_05985): molecular chaperone DnaK [K04043]
groL (QJT80_05095): chaperonin GroEL [K04077; EC 5.6.1.7]
hfq (QJT80_13785): RNA chaperone Hfq [K03666]
ppk1 (QJT80_04535): polyphosphate kinase 1 [K00937; EC 2.7.4.1]
ppk2 (QJT80_02450): polyphosphate kinase 2 [K22468; EC 2.7.4.34]
pcnB (QJT80_09140): polynucleotide adenylyltransferase PcnB [K00970; EC 2.7.7.19]
